Cytoskeleton organisation > microfilament network > actin polymerisation > SCAR/WAVE ARP2/3-activating complex
Secale cereale, MapMan bin assignment (PLAZA 5.0)

Identifier: 20.2.2.2
Parent bin: Cytoskeleton organisation > microfilament network > actin polymerisation
Child terms with annotated genes: Cytoskeleton organisation > microfilament network > actin polymerisation > SCAR/WAVE ARP2/3-activating complex > component PIROGI (1); Cytoskeleton organisation > microfilament network > actin polymerisation > SCAR/WAVE ARP2/3-activating complex > component NAP1 (1); Cytoskeleton organisation > microfilament network > actin polymerisation > SCAR/WAVE ARP2/3-activating complex > component BRK1 (1); Cytoskeleton organisation > microfilament network > actin polymerisation > SCAR/WAVE ARP2/3-activating complex > component SCAR (4); Cytoskeleton organisation > microfilament network > actin polymerisation > SCAR/WAVE ARP2/3-activating complex > component ABIL (7)

Cytoskeleton organisation > microfilament network > actin polymerisation > SCAR/WAVE ARP2/3-activating complex > component PIROGI (1):
- GWHGASIY037589

Cytoskeleton organisation > microfilament network > actin polymerisation > SCAR/WAVE ARP2/3-activating complex > component NAP1 (1):
GWHGASIY039062

Cytoskeleton organisation > microfilament network > actin polymerisation > SCAR/WAVE ARP2/3-activating complex > component BRK1 (1):
GWHGASIY007660

Cytoskeleton organisation > microfilament network > actin polymerisation > SCAR/WAVE ARP2/3-activating complex > component SCAR (4):
GWHGASIY028482, GWHGASIY014218, GWHGASIY029664, GWHGASIY038815

Cytoskeleton organisation > microfilament network > actin polymerisation > SCAR/WAVE ARP2/3-activating complex > component ABIL (7):
- GWHGASIY000585
- GWHGASIY039833
- GWHGASIY005423
- GWHGASIY042352
- GWHGASIY014543
- GWHGASIY015226
- GWHGASIY000623
